Organism: Variovorax gossypii. Proteins placed by automatic annotation (unreviewed entries).

Sub-pathway: (S)-malate from isocitrate
Step 2 of 2: malate synthase (EC 2.3.3.9). Genes: glcB (EJP69_26815, A0A3S0J4T1)
  glyoxylate + acetyl-CoA + H2O = (S)-malate + CoA + H(+) [RHEA:18181]

Pathway: glyoxylate cycle (carbohydrate metabolism) in Variovorax gossypii.
